EMBL GEMs Methylophaga frappieri JAM7: Anaplerotic Reactions
Organism: Methylophaga frappieri JAM7
4 reactions and 5 genes.
The model file names no subsystems; reactions are grouped by the subsystem or pathway that their identifiers have in BiGG, VMH, KEGG or MetaCyc, so a group may be only a fragment of its pathway.

reaction | equation | compartment | EC | gene rule | PMID
ME1: Malic enzyme (NAD) | L-Malate + NAD+ -> CO2 + NADH + Pyruvate | cytosol | 1.1.1.39 | WP_014705079.1 | -
PPA: Inorganic diphosphatase | H2O + Diphosphate -> H+ + 2 Phosphate | cytosol | 3.6.1.1 | WP_014702695.1 or WP_014703949.1 or WP_014705012.1 | -
PPA2: Inorganic triphosphatase | H2O + Inorganic triphosphate -> H+ + Phosphate + Diphosphate | cytosol | 3.6.1.25 | WP_014703949.1 | -
PPC: Phosphoenolpyruvate carboxylase | CO2 + H2O + Phosphoenolpyruvate -> H+ + Oxaloacetate + Phosphate | cytosol | 4.1.1.31 | WP_014703818.1 | -